Organism: Trypanosoma conorhini. Proteins placed by automatic annotation (unreviewed entries).

Sub-pathway: UDP-alpha-D-glucuronate from UDP-alpha-D-glucose
Step 1 of 1: UDP-glucose 6-dehydrogenase (EC 1.1.1.22). Genes: Tco025E_05964 (A0A3S5ISY1)
  UDP-alpha-D-glucose + 2 NAD(+) + H2O = UDP-alpha-D-glucuronate + 2 NADH + 3 H(+) [RHEA:23596]

Pathway: UDP-alpha-D-glucuronate biosynthesis (nucleotide-sugar biosynthesis) in Trypanosoma conorhini.
